Purine nucleoside salvage in Frigidibacter mobilis

Class: Purine metabolism. Proteins placed by automatic annotation (unreviewed entries).

Other members. Genes: AKL17_0592 (A0A159YZ73)
